A KEGG organism pathway
Organism: Pogona vitticeps (central bearded dragon) (Eukaryotes > Animals > Reptiles > Squamata)
The steps and any description are KEGG's general ones. This genome's genes are matched to them by orthology.

## Interactions and regulation (reference wiring, genes placed by orthology)
- Key: -> activation, -| inhibition, => induced expression, =| repressed expression, --- binding, -+- dissociation, ..> indirect effect, -/- lost interaction, ... state change.
- TRIM25/110085801 [TRIM25] -> RIGI (ubiquitination)
- RIGI -> MAVS
- MAVS --- TRAF3; TRADD; TRAF2; TRAF6
- TRADD --- TRAF3; TANK; the complex of FADD + RIPK1
- TRAF3 --- TANK
- TRAF2 -> MAP3K7
- MAP3K7 -> NFKB1/RELA; MAPK14 group (MAPK14, MAPK13, 110089644 [P38], 110089645 [P38]) (indirect effect)
- NFKB1/RELA => 110077377 [IFNA] group (110077377 [IFNA], 110077387 [IFNA], 110077388 [IFNA], 110080479 [IFNA]); 110090460 [IL8]/110090469 [IL8]; TNF; IL12B; 110085235 [CXCL10]
- TRAF6 -> MAP3K1
- MAP3K1 -> NFKB1/RELA; MAPK9/MAPK10/MAPK8; MAPK14 group (indirect effect)
- CYLD/110070158 [CYLD]/110091688 [CYLD] -| RIGI
- RNF125 -| RIGI (ubiquitination)
- the complex of ATG5 + ATG12 --- RIGI; MAVS
- STING1 --- MAVS
- SIKE1 -| IKBKE
- DDX3X --- TBK1
- PIN1 --- IRF3
- IRF3 => 110077377 [IFNA] group
- ADAR -| RNA
- DHX58 -| RIGI
- DHX58 -> IFIH1
- IFIH1 -> MAVS
- TKFC -| IFIH1
- RNF125 -| IFIH1 (ubiquitination)
- ZNFX1/110084807 [ZNFX1] -> MAVS
- NLRX1 -| MAVS
- OTUD5 -| TRAF3
- the complex of TANK + AZI2 + TBKBP1 -> IKBKG
- the complex of IKBKE + TBK1 + IKBKG -> IRF3; IRF7 (phosphorylation)
- IRF7 => 110077377 [IFNA] group
- FADD -> 110089021 [CASP10]
- 110089021 [CASP10] -> the complex of CHUK + IKBKB + IKBKG (indirect effect)
- IKBKB phosphorylates NFKBIB/NFKBIA
- NFKBIB/NFKBIA -+- NFKB1/RELA

## Genes
- TKFC (110078319): triokinase/FMN cyclase [K00863; EC 2.7.1.28, 2.7.1.29, 4.6.1.15]
- FADD (110073515): FAS-associated death domain protein [K02373]
- NFKB1 (110085341): nuclear factor NF-kappa-B p105 subunit isoform X1 [K02580]
- NFKBIB (110075686): NF-kappa-B inhibitor beta [K02581]
- RIPK1 (110077096): receptor-interacting serine/threonine-protein kinase 1 isoform X1 [K02861; EC 2.7.11.1]
- TNF (110069889): tumor necrosis factor [K03156]
- TRADD (110085719): tumor necrosis factor receptor type 1-associated DEATH domain protein [K03171]
- TRAF2 (110087462): TNF receptor-associated factor 2 [K03173; EC 2.3.2.27]
- TRAF3 (110078930): TNF receptor-associated factor 3 [K03174]
- TRAF6 (110090250): TNF receptor-associated factor 6 [K03175; EC 2.3.2.27]
- 110089021: caspase-10-like [K04400; EC 3.4.22.63]
- MAP3K1 (110085400): mitogen-activated protein kinase kinase kinase 1 [K04416; EC 2.7.11.25]
- MAP3K7 (110074609): mitogen-activated protein kinase kinase kinase 7 isoform X1 [K04427; EC 2.7.11.25]
- MAPK9 (110073473): mitogen-activated protein kinase 9 isoform X1 [K04440; EC 2.7.11.24]
- MAPK10 (110085327): mitogen-activated protein kinase 10 isoform X1 [K04440; EC 2.7.11.24]
- MAPK8 (110087777): mitogen-activated protein kinase 8 isoform X1 [K04440; EC 2.7.11.24]
- MAPK14 (110079793): mitogen-activated protein kinase 14 isoform X1 [K04441; EC 2.7.11.24]
- MAPK13 (110079814): mitogen-activated protein kinase 13 [K04441; EC 2.7.11.24]
- 110089644: mitogen-activated protein kinase 11 [K04441; EC 2.7.11.24]
- 110089645: mitogen-activated protein kinase 12-like isoform X1 [K04441; EC 2.7.11.24]
- CHUK (110087236): inhibitor of nuclear factor kappa-B kinase subunit alpha [K04467; EC 2.7.11.10]
- NFKBIA (110083506): NF-kappa-B inhibitor alpha [K04734]
- RELA (110069799): transcription factor p65 [K04735]
- TBK1 (110075119): LOW QUALITY PROTEIN: serine/threonine-protein kinase TBK1 [K05410; EC 2.7.11.10]
- IRF3 (110079174): interferon regulatory factor 3 [K05411]
- 110077377: interferon beta-like [K05414]
- 110077387: interferon alpha-5-like [K05414]
- 110077388: interferon beta-like [K05414]
- 110080479: interferon omega-1-like [K05414]
- IL12B (110072310): interleukin-12 subunit beta [K05425]
- IKBKB (110072148): inhibitor of nuclear factor kappa-B kinase subunit beta isoform X1 [K07209; EC 2.7.11.10]
- IKBKG (110089205): inhibitor of nuclear factor kappa-B kinase subunit gamma [K07210]
- IKBKE (110088412): inhibitor of nuclear factor kappa-B kinase subunit epsilon isoform X1 [K07211; EC 2.7.11.10]
- ATG12 (110072048): ubiquitin-like protein ATG12 isoform X1 [K08336]
- ATG5 (110069774): autophagy-related protein 5 [K08339]
- 110070158: ubiquitin carboxyl-terminal hydrolase CYLD-like [K08601; EC 3.4.19.12]
- CYLD (110086569): ubiquitin carboxyl-terminal hydrolase CYLD isoform X1 [K08601; EC 3.4.19.12]
- 110091688: ubiquitin carboxyl-terminal hydrolase CYLD-like [K08601; EC 3.4.19.12]
- IRF7 (110074187): interferon regulatory factor 7 [K09447]
- PIN1 (110071505): peptidyl-prolyl cis-trans isomerase NIMA-interacting 1 isoform X1 [K09578; EC 5.2.1.8]
- 110090460: interleukin-8-like [K10030]
- 110090469: interleukin-8-like [K10030]
- TRIM25 (110074006): E3 ubiquitin/ISG15 ligase TRIM25 isoform X1 [K10652; EC 2.3.2.27]
- 110085801: tripartite motif-containing protein 25 [K10652; EC 2.3.2.27]
- DDX3X (110074053): ATP-dependent RNA helicase DDX3X isoform X1 [K11594; EC 5.6.2.7]
- RNF125 (110077662): E3 ubiquitin-protein ligase RNF125 isoform X1 [K12170; EC 2.3.2.27]
- RIGI (110084585): probable ATP-dependent RNA helicase DDX58 isoform X1 [K12646; EC 5.6.2.6]
- IFIH1 (110089482): interferon-induced helicase C domain-containing protein 1 isoform X1 [K12647; EC 5.6.2.6]
- MAVS (110085979): mitochondrial antiviral-signaling protein [K12648]
- DHX58 (110078256): probable ATP-dependent RNA helicase DHX58 [K12649; EC 5.6.2.6]
- TANK (110081567): TRAF family member-associated NF-kappa-B activator [K12650]
- AZI2 (110086783): 5-azacytidine-induced protein 2 [K12651]
- TBKBP1 (110074884): TANK-binding kinase 1-binding protein [K12652]
- NLRX1 (110078572): NLR family member X1 [K12653]
- STING1 (110077447): stimulator of interferon genes protein [K12654]
- OTUD5 (110081169): OTU domain-containing protein 5 isoform X1 [K12655; EC 3.4.19.12]
- SIKE1 (110072319): suppressor of IKK-epsilon [K12656]
- 110085235: C-X-C motif chemokine 10-like [K12671]
- ADAR (110081003): double-stranded RNA-specific adenosine deaminase isoform X1 [K12968; EC 3.5.4.37]
- 110084807: NFX1-type zinc finger-containing protein 1 [K27391]
- ZNFX1 (110086217): NFX1-type zinc finger-containing protein 1 [K27391]

Name of this pathway: RIG-I-like receptor signaling pathway - Pogona vitticeps (central bearded dragon)
KEGG pathway pvt04622
Class: Organismal Systems > Immune system
